Pathway: Cysteine and methionine metabolism - Bathycoccus prasinos
KEGG pathway bpg00270
Organism: Bathycoccus prasinos (Eukaryotes > Plants > Green algae > Mamiellophyceae)
Projected from a reference pathway through KEGG orthologs, so not all of it need apply to this organism.
Class: Metabolism > Amino acid metabolism

Cysteine and methionine are sulfur-containing amino acids. Cysteine is synthesized from serine through different pathways in different organism groups. In bacteria and plants, cysteine is converted from serine (via acetylserine) by transfer of hydrogen sulfide. In animals, methionine-derived homocysteine is used as sulfur source and its condensation product with serine (cystathionine) is converted to cysteine. Cysteine is metabolized to pyruvate in multiple routes. Methionine is an essential amino acid, which animals cannot synthesize. In bacteria and plants, methionine is synthesized from aspartate. S-Adenosylmethionine (SAM), synthesized from methionine and ATP, is a methyl group donor in many important transfer reactions including DNA methylation for regulation of gene expression. SAM may also be used to regenerate methionine in the methionine salvage pathway.

Methionine biosynthesis, aspartate => homoserine => methionine (module M00017, complete in this genome):
1. L-Aspartate => 4-Phospho-L-aspartate. ATP + L-Aspartate <=> ADP + 4-Phospho-L-aspartate (R00480, EC 2.7.2.4). Catalysed by aspartate kinase: Bathy01g01500; bifunctional aspartokinase / homoserine dehydrogenase 1: Bathy10g00930.
2. 4-Phospho-L-aspartate => L-Aspartate 4-semialdehyde. L-Aspartate 4-semialdehyde + Orthophosphate + NADP+ <=> 4-Phospho-L-aspartate + NADPH + H+ (R02291, EC 1.2.1.11). Catalysed by aspartate-semialdehyde dehydrogenase: Bathy01g02460.
3. L-Aspartate 4-semialdehyde <=> L-Homoserine. L-Homoserine + NAD+ <=> L-Aspartate 4-semialdehyde + NADH + H+ (R01773, EC 1.1.1.3). Catalysed by bifunctional aspartokinase / homoserine dehydrogenase 1: Bathy10g00930. Alternatively: L-Homoserine + NADP+ <=> L-Aspartate 4-semialdehyde + NADPH + H+ (R01775, EC 1.1.1.3). Catalysed by bifunctional aspartokinase / homoserine dehydrogenase 1: Bathy10g00930.
4. L-Homoserine <=> O-Succinyl-L-homoserine. Reaction R01777. No gene is listed for this step.
5. O-Succinyl-L-homoserine => L-Cystathionine. O-Succinyl-L-homoserine + L-Cysteine <=> L-Cystathionine + Succinate (R03260, EC 2.5.1.48). Catalysed by cystathionine gamma-synthase: Bathy10g03490.
6. From the product of step 3: L-Homoserine => O-Phospho-L-homoserine. ATP + L-Homoserine <=> ADP + O-Phospho-L-homoserine (R01771, EC 2.7.1.39). Catalysed by homoserine kinase: Bathy08g02040.
7. O-Phospho-L-homoserine => L-Cystathionine. O-Phospho-L-homoserine + L-Cysteine <=> L-Cystathionine + Orthophosphate (R13363, EC 2.5.1.160). Catalysed by plant cystathionine gamma-synthase: Bathy10g03490.
8. L-Cystathionine => L-Homocysteine. L-Cystathionine + H2O <=> L-Homocysteine + Ammonia + Pyruvate (R01286, EC 4.4.1.13). Catalysed by cysteine-S-conjugate beta-lyase: Bathy10g01910.
9. L-Homocysteine => L-Methionine. 5-Methyltetrahydrofolate + L-Homocysteine <=> Tetrahydrofolate + L-Methionine (R00946, EC 2.1.1.13). Catalysed by 5-methyltetrahydrofolate--homocysteine methyltransferase: Bathy07g01400.

Cysteine biosynthesis, serine => cysteine (module M00021, complete in this genome):
1. L-Serine <=> O-Acetyl-L-serine. L-Serine + Acetyl-CoA <=> O-Acetyl-L-serine + CoA (R00586, EC 2.3.1.30). Catalysed by serine O-acetyltransferase: Bathy06g00150, Bathy13g01000, Bathy15g00760.
2. O-Acetyl-L-serine + Hydrogen sulfide => L-Cysteine. O-Acetyl-L-serine + Hydrogen sulfide <=> L-Cysteine + Acetate (R00897, EC 2.5.1.47). Catalysed by cysteine synthase: Bathy05g05040, Bathy09g04590; O-acetylhomoserine/O-acetylserine sulfhydrylase: Bathy02g02290.

Methionine degradation (module M00035, partly present):
1. L-Methionine => S-Adenosyl-L-methionine. Orthophosphate + Diphosphate + S-Adenosyl-L-methionine <=> ATP + L-Methionine + H2O (R00177, EC 2.5.1.6). Catalysed by S-adenosylmethionine synthetase: Bathy02g02120.
2. S-Adenosyl-L-methionine => S-Adenosyl-L-homocysteine. Reaction R04858. No gene is listed for this step.
3. S-Adenosyl-L-homocysteine => L-Homocysteine. S-Adenosyl-L-homocysteine + H2O <=> Adenosine + L-Homocysteine (R00192, EC 3.13.2.1). Catalysed by adenosylhomocysteinase: Bathy10g01880.
4. L-Serine + L-Homocysteine => L-Cystathionine. Reaction R01290. No gene is listed for this step.

Further reactions:
  S-Adenosyl-L-methionine => S-Adenosylmethioninamine. S-Adenosyl-L-methionine + H+ <=> S-Adenosylmethioninamine + CO2 (R00178, EC 4.1.1.50). Catalysed by S-adenosylmethionine decarboxylase: Bathy02g05490.
  S-Adenosylmethioninamine => 5'-Methylthioadenosine. S-Adenosylmethioninamine + Putrescine <=> 5'-Methylthioadenosine + Spermidine (R01920, EC 2.5.1.16). Catalysed by spermidine synthase: Bathy13g02320.
  5'-Methylthioadenosine => 5-Methylthio-D-ribose. 5'-Methylthioadenosine + H2O <=> Adenine + 5-Methylthio-D-ribose (R01401, EC 3.2.2.16). Catalysed by 5'-methylthioadenosine nucleosidase: Bathy11g02740.
  5-Methylthio-D-ribose => S-Methyl-5-thio-D-ribose 1-phosphate. ATP + 5-Methylthio-D-ribose <=> ADP + S-Methyl-5-thio-D-ribose 1-phosphate (R04143, EC 2.7.1.100). Catalysed by 5-methylthioribose kinase: Bathy02g03370.
  4-Methylthio-2-oxobutanoic acid => L-Methionine. 4-Methylthio-2-oxobutanoic acid + L-Glutamate <=> L-Methionine + 2-Oxoglutarate (R07396, EC 2.6.1.5). Catalysed by tyrosine aminotransferase: Bathy01g03470.
  O-Acetyl-L-homoserine => L-Homocysteine. O-Acetyl-L-homoserine + Thiosulfate + Thioredoxin + H+ <=> L-Homocysteine + Sulfite + Thioredoxin disulfide + Acetate (R02026). Catalysed by cystathionine gamma-synthase: Bathy10g03490.
  O-Acetyl-L-homoserine => L-Cystathionine. O-Acetyl-L-homoserine + L-Cysteine <=> L-Cystathionine + Acetate (R03217, EC 2.5.1.48). Catalysed by cystathionine gamma-synthase: Bathy10g03490.
  O-Succinyl-L-homoserine => 2-Oxobutanoate. O-Succinyl-L-homoserine + H2O <=> 2-Oxobutanoate + Succinate + Ammonia (R00999, EC 2.5.1.48). Catalysed by cystathionine gamma-synthase: Bathy10g03490.
  2-Oxobutanoate <=> (S)-2-Aminobutanoate. (S)-2-Aminobutanoate + 2-Oxoglutarate <=> 2-Oxobutanoate + L-Glutamate (R10991, EC 2.6.1.42). Catalysed by branched-chain amino acid aminotransferase: Bathy01g05190, Bathy08g04380.
  (S)-2-Aminobutanoate => gamma-L-Glutamyl-L-2-aminobutyrate. ATP + L-Glutamate + (S)-2-Aminobutanoate <=> ADP + Orthophosphate + gamma-L-Glutamyl-L-2-aminobutyrate (R10993, EC 6.3.2.2). Catalysed by glutamate---cysteine ligase: Bathy05g04460.
  gamma-L-Glutamyl-L-2-aminobutyrate => Ophthalmate. ATP + gamma-L-Glutamyl-L-2-aminobutyrate + Glycine <=> ADP + Orthophosphate + Ophthalmate (R10994, EC 6.3.2.3). Catalysed by glutathione synthase: Bathy05g01470.
  O-Succinyl-L-homoserine => L-Homocysteine. O-Succinyl-L-homoserine + Hydrogen sulfide <=> L-Homocysteine + Succinate (R01288, EC 2.5.1.48). Catalysed by cystathionine gamma-synthase: Bathy10g03490.
  L-Cysteine <=> Pyruvate. L-Cysteine + H2O <=> Hydrogen sulfide + Pyruvate + Ammonia (R00782, EC 4.4.1.13). Catalysed by cysteine-S-conjugate beta-lyase: Bathy10g01910.
  3-Sulfino-L-alanine => 3-Sulfinylpyruvate. 3-Sulfino-L-alanine + 2-Oxoglutarate <=> 3-Sulfinylpyruvate + L-Glutamate (R02619, EC 2.6.1.1). Catalysed by aspartate aminotransferase, mitochondrial: Bathy12g02090.
  Mercaptopyruvate => Pyruvate. Mercaptopyruvate + Thioredoxin <=> Hydrogen sulfide + Pyruvate + Thioredoxin disulfide (R03105, EC 2.8.1.2). Catalysed by thiosulfate/3-mercaptopyruvate sulfurtransferase: Bathy09g03010.
  L-Cysteine <=> Mercaptopyruvate. L-Cysteine + 2-Oxoglutarate <=> Mercaptopyruvate + Glutamate (R00896, EC 2.6.1.1). Catalysed by aspartate aminotransferase, mitochondrial: Bathy12g02090.
  L-Cysteate <=> 3-Sulfopyruvate. L-Cysteate + 2-Oxoglutarate <=> 3-Sulfopyruvate + L-Glutamate (R02433, EC 2.6.1.1). Catalysed by aspartate aminotransferase, mitochondrial: Bathy12g02090.
  L-Cystine => Thiocysteine. L-Cystine + H2O <=> Pyruvate + Ammonia + Thiocysteine (R02408, EC 4.4.1.13). Catalysed by cysteine-S-conjugate beta-lyase: Bathy10g01910.
  L-Serine => Dehydroalanine. L-Serine <=> Dehydroalanine + H2O (R00590, EC 4.3.1.17). Catalysed by L-serine/L-threonine ammonia-lyase: Bathy03g02060.
  O-Phospho-L-serine <=> 3-Phosphonooxypyruvate. O-Phospho-L-serine + 2-Oxoglutarate <=> 3-Phosphonooxypyruvate + L-Glutamate (R04173, EC 2.6.1.52). Catalysed by phosphoserine aminotransferase: Bathy09g03410.
  3-Phosphonooxypyruvate <=> 3-Phospho-D-glycerate. 3-Phospho-D-glycerate + NAD+ <=> 3-Phosphonooxypyruvate + NADH + H+ (R01513, EC 1.1.1.95). Catalysed by D-3-phosphoglycerate dehydrogenase / 2-oxoglutarate reductase: Bathy14g01080.
  O-Phospho-L-serine => L-Cysteine. O-Phospho-L-serine + Hydrogen sulfide <=> L-Cysteine + Orthophosphate (R07274, EC 2.5.1.47). Catalysed by cysteine synthase: Bathy05g05040, Bathy09g04590.
  (2R)-3-Sulfolactate <=> 3-Sulfopyruvate. (2R)-3-Sulfolactate + NAD+ <=> 3-Sulfopyruvate + NADH + H+ (R07136, EC 1.1.1.37). Catalysed by malate dehydrogenase: Bathy04g00120, Bathy05g00220, Bathy05g02380, Bathy14g00190.

Compounds on the reference map, across all species:
S-Adenosyl-L-methionine; S-Adenosyl-L-homocysteine; Pyruvate; L-Alanine; L-Aspartate; Glutathione; Sulfate; L-Serine; L-Methionine; Sulfite; L-Cysteine; 2-Oxobutanoate; L-Homocysteine; 5'-Methylthioadenosine; 3-Phospho-D-glycerate; L-Homoserine; Hydrogen sulfide; Methanethiol; L-Aspartate 4-semialdehyde; L-Cystine; L-Cysteate; 3-Sulfino-L-alanine; D-Cysteine; Mercaptopyruvate; O-Acetyl-L-serine; O-Phospho-L-serine; O-Acetyl-L-homoserine; O-Succinyl-L-homoserine; S-Adenosylmethioninamine; 4-Methylthio-2-oxobutanoic acid; 1-Aminocyclopropane-1-carboxylate; L-Homocystine; Thiocysteine; Dehydroalanine; L-Cystathionine; (S)-2-Aminobutanoate; L-Methionine S-oxide; 4-Phospho-L-aspartate; 5-Methylthio-D-ribose; N-Formylmethionine; 3-Phosphonooxypyruvate; S-Inosyl-L-homocysteine; S-Ribosyl-L-homocysteine; S-Methyl-5-thio-D-ribose 1-phosphate; S-Methyl-5-thio-D-ribulose 1-phosphate; Nicotianamine; Aminoacyl-L-methionine; S-Glutathionyl-L-cysteine; 3-Sulfinylpyruvate; 3-Sulfopyruvate; 3-Mercaptolactate; S-Sulfo-L-cysteine; Ethylene; 3-(Methylthio)propanoate; Sulfur dioxide; 1-Deoxy-D-xylulose 5-phosphate; HSO3-; (S)-3-Sulfolactate; (2R)-3-Sulfolactate; 1,2-Dihydroxy-5-(methylthio)pent-1-en-3-one; 2,3-Diketo-5-methylthiopentyl-1-phosphate; 2-Hydroxy-3-keto-5-methylthiopentenyl-1-phosphate; N-Acyl-L-homoserine lactone; 5'-S-Methyl-5'-thioinosine; gamma-L-Glutamyl-L-2-aminobutyrate; Ophthalmate; S-Methyl-1-thio-D-xylulose 5-phosphate

Modules complete in this genome:
  Cysteine biosynthesis, serine => cysteine (M00021)
  Methionine biosynthesis, aspartate => homoserine => methionine (M00017)

Related pathways:
  Glycolysis / Gluconeogenesis; Alanine, aspartate and glutamate metabolism; Glycine, serine and threonine metabolism; Valine, leucine and isoleucine biosynthesis; Taurine and hypotaurine metabolism; Glutathione metabolism; Pyruvate metabolism; Propanoate metabolism; Pantothenate and CoA biosynthesis; Terpenoid backbone biosynthesis; Sulfur metabolism
